UMP biosynthesis via salvage pathway in Erysipelothrix rhusiopathiae ATCC 19414

Class: Pyrimidine metabolism. Proteins placed by automatic annotation (unreviewed entries).

Sub-pathway: UMP from uracil
Step 1 of 1: uracil phosphoribosyltransferase (EC 2.4.2.9). Genes: upp (HMPREF0357_10768, E7FWW2)
  UMP + diphosphate = 5-phospho-alpha-D-ribose 1-diphosphate + uracil [RHEA:13017]

Sub-pathway: UMP from uridine
Step 1 of 1: uridine/cytidine kinase (EC 2.7.1.48). Genes: udk (HMPREF0357_10061, E7FTY0)
  uridine + ATP = UMP + ADP + H(+) [RHEA:16825]
  cytidine + ATP = CMP + ADP + H(+) [RHEA:24674]
